# Protein homeostasis > ubiquitin-proteasome system > ubiquitin-fold protein deconjugation > ubiquitin deconjugation > UBP deubiquitinase activities > deubiquitinase (UBP1-2)

Organism: Citrus clementina
Source: MapMan bin assignment (PLAZA 5.0)

Genes assigned to this bin (1):
- LOC18032764 (ubiquitin carboxyl-terminal hydrolase 2)

Identifier: 19.2.3.1.1.1
Parent bin: Protein homeostasis > ubiquitin-proteasome system > ubiquitin-fold protein deconjugation > ubiquitin deconjugation > UBP deubiquitinase activities
